A KEGG organism pathway
Organism: Sporomusa carbonis (Prokaryotes > Bacteria > other Bacillota > Sporomusa)
The steps and any description are KEGG's general ones. This genome's genes are matched to them by orthology.

Reaction sequence 1:
1) D-Glucose 1-phosphate => dTDP-glucose. dTTP + D-Glucose 1-phosphate <=> Diphosphate + dTDP-glucose (R02328, EC 2.7.7.24). Catalysed by glucose-1-phosphate thymidylyltransferase: rmlA_1 (SCACP_11830).
2) dTDP-glucose => dTDP-4-oxo-6-deoxy-D-glucose. dTDP-glucose <=> dTDP-4-oxo-6-deoxy-D-glucose + H2O (R06513, EC 4.2.1.46). Catalysed by dTDP-glucose 4,6-dehydratase: rffG (SCACP_11820).
3) dTDP-4-oxo-6-deoxy-D-glucose <=> dTDP-4-dehydro-beta-L-rhamnose (R06514, EC 5.1.3.13). Catalysed by dTDP-4-dehydrorhamnose 3,5-epimerase: rfbC (SCACP_11840).
4) dTDP-4-dehydro-beta-L-rhamnose => dTDP-L-rhamnose. dTDP-L-rhamnose + NADP+ <=> dTDP-4-dehydro-beta-L-rhamnose + NADPH + H+ (R02777, EC 1.1.1.133). Catalysed by dTDP-4-dehydrorhamnose reductase: rmlD (SCACP_11850).

Name of this pathway: Polyketide sugar unit biosynthesis - Sporomusa carbonis
KEGG pathway scao00523
Class: Metabolism > Metabolism of terpenoids and polyketides

Modules complete in this genome:
  dTDP-L-Rha biosynthesis, Glc-1P => dTDP-L-Rha (M00793)
